Organism: Populus trichocarpa

Inferred computationally, by protein orthology, from the curated rice pathway; names of forms and residue numbers follow that pathway's proteins.

Steps (the source gives no order):

1. Expression of XXT1
Outputs: Homologues of XXT1
Takes place in: cell wall
Where:
  Homologues of XXT1 = any of LOC7475950, LOC18111033

2. Expression of EXPA17
Outputs: LOC18094430
Takes place in: cell wall

3. Expression of FH1
Outputs: Homologues of FH1
Takes place in: plasma membrane
Where:
  Homologues of FH1 = any of LOC7459949, LOC7469365, LOC7484589, LOC7471130

4. Expression of SNDP1
Outputs: Homologues of SNDP1
Takes place in: plasma membrane
Where:
  Homologues of SNDP1 = any of LOC18099247, LOC7495502

5. Expression of AUX1
Outputs: Homologues of AUX1
Takes place in: plasma membrane
Where:
  Homologues of AUX1 = any of LOC7490334, LOC7488012

6. Expression of NOX3
Outputs: Homologues of NOX3
Takes place in: plasma membrane
Where:
  Homologues of NOX3 = any of LOC7468044, LOC7487456

7. Expression of ABIL2
Outputs: Homologues of PP2C-like
Takes place in: cytosol
Where:
  Homologues of PP2C-like = any of LOC7470679, LOC7478176, LOC7463721

8. Expression of SAPK10
Outputs: Homologues of SnRK2-like
Takes place in: cytosol
Where:
  Homologues of SnRK2-like = any of LOC7490003, LOC7489491, LOC18097834

Genes (19): LOC18094430, LOC18097834, LOC18099247, LOC18111033, LOC7459949, LOC7463721, LOC7468044, LOC7469365, LOC7470679, LOC7471130, LOC7475950, LOC7478176, LOC7484589, LOC7487456, LOC7488012, LOC7489491, LOC7490003, LOC7490334, LOC7495502

Name of the pathway: Development of root hair
Plant Reactome R-PTI-9639861; GO: root hair cell development (GO:0080147)

Parent pathway: Root structure development